Pathway: Mismatch repair - Nocardiopsis dassonvillei
KEGG pathway nda03430
Organism: Nocardiopsis dassonvillei (Prokaryotes > Bacteria > Actinomycetota > Nocardiopsis)
The steps and any description are KEGG's general ones. This genome's genes are matched to them by orthology.
Class: Genetic Information Processing > Replication and repair

Genes
* Ndas_3807: UvrD/REP helicase [K03657; EC 5.6.2.4]
* Ndas_3821: UvrD/REP helicase [K03657; EC 5.6.2.4]
* Ndas_5235: ATP-dependent DNA helicase PcrA [K03657; EC 5.6.2.4]
* Ndas_0127: exodeoxyribonuclease VII, large subunit [K03601; EC 3.1.11.6]
* Ndas_0128: exodeoxyribonuclease VII, small subunit [K03602; EC 3.1.11.6]
* Ndas_3035: single-strand binding protein/Primosomal replication protein n [K03111]
* Ndas_4843: single-strand binding protein [K03111]
* Ndas_3200: DNA polymerase III, alpha subunit [K02337; EC 2.7.7.7]
* Ndas_0002: DNA polymerase III, beta subunit [K02338; EC 2.7.7.7]
* Ndas_5295: DNA polymerase III, beta subunit [K02338; EC 2.7.7.7]
* Ndas_4819: DNA polymerase III, subunits gamma and tau [K02343; EC 2.7.7.7]
* Ndas_0686: DNA polymerase III, delta subunit [K02340; EC 2.7.7.7]
* Ndas_4955: DNA-directed DNA polymerase [K02341; EC 2.7.7.7]
* Ndas_0314: Exonuclease RNase T and DNA polymerase III [K02342; EC 2.7.7.7]
* Ndas_0436: Exonuclease RNase T and DNA polymerase III [K02342; EC 2.7.7.7]
* Ndas_2129: Exonuclease RNase T and DNA polymerase III [K02342; EC 2.7.7.7]
* Ndas_3141: DNA polymerase III, epsilon subunit [K02342; EC 2.7.7.7]
* Ndas_4959: Exonuclease RNase T and DNA polymerase III [K02342; EC 2.7.7.7]
* Ndas_0160: DNA ligase, NAD-dependent [K01972; EC 6.5.1.2]
